Organism: Nocardioides soli. Proteins placed by automatic annotation (unreviewed entries).

Member: purine-nucleoside phosphorylase (EC 2.4.2.1). Genes: FHU40_004137 (A0A7W4Z420)
  a purine D-ribonucleoside + phosphate = a purine nucleobase + alpha-D-ribose 1-phosphate [RHEA:19805]
Member: purine-nucleoside phosphorylase (EC 2.4.2.1). Genes: FHU40_001387 (A0A7W4VTN6)
  a purine 2'-deoxy-D-ribonucleoside + phosphate = a purine nucleobase + 2-deoxy-alpha-D-ribose 1-phosphate [RHEA:36431]

Pathway: purine nucleoside salvage (purine metabolism) in Nocardioides soli.
